Organism: Mus musculus (translated from human by orthology)

Regulation collected from pathway and interaction resources:
- Binding partners, no direction known: Atxn1 [HINT, Lit-BM-17; PMID 16121196, 16713569]; Ncor2 [HINT, Lit-BM-17; PMID 16121196, 21475249]; Rbpj [IntAct, Lit-BM-17; PMID 21475249]; Usp54 [HuRI, Lit-BM-17; PMID 16713569]

Target: Atxn1l
Identifier: P0C7T6
Protein name: Ataxin-1-like